5-aminoimidazole ribonucleotide biosynthesis I

Organism: Zea mays Ki3
Source: MaizeGDB_E2P2_Ki3 E2P2 pathway table (computationally predicted pathway/genome database)

Identifier: PWY-6121
Pathway class: 5-Aminoimidazole Ribonucleotide Biosynthesis
Linked pathways: glycine -> glycine biosynthesis I; 5-amino-1-(5-phospho-β-D-ribosyl)imidazole -> inosine-5'-phosphate biosynthesis I
Evidence in the reference record: experimental

Summary (from the reference record of this pathway):
5-amino-1-(5-phospho-β-D-ribosyl)imidazole (AIR) is a key intermediate in the biosynthesis of purine nocleotides and thiamine. It is synthesized from 5-phospho-α-D-ribose 1-diphosphate (PRPP) in 5 steps, catalyzed by the enzymes amidophosphoribosyl transferase, phosphoribosylamine-glycine ligase, phosphoribosylglycinamide formyltransferase, phosphoribosylformylglycinamide synthetase and phosphoribosylformylglycinamide cyclo-ligase. The pathway is highly conserved among organisms, but its regulation and the organization of the genes encoding the enzymes vary. Regulation of the pathway has been well studied in microbes such as Escherichia coli, Bacillus subtilis and Saccharomyces cerevisiae, but little is known about its regulation in higher eukaryotes [PMID 8938402]. Some organisms, such as the mycoplasmas, do not biosynthesize purine and pyrimidine bases de novo and must rely on salvage pathways [PMID 11737647].

Reaction steps:
1. 5-phospho-α-D-ribose 1-diphosphate + L-glutamine + H2O => 5-phospho-β-D-ribosylamine + diphosphate + L-glutamate (EC 2.4.2.14; PRPPAMIDOTRANS-RXN)
   enzyme: amidophosphoribosyltransferase, encoded by Zm00029ab042180, Zm00029ab151470, Zm00029ab302670, Zm00029ab303400, Zm00029ab363820
2. 5-phospho-β-D-ribosylamine + ATP + glycine => H+ + ADP + phosphate + N1-(5-phospho-β-D-ribosyl)glycinamide (EC 6.3.4.13; GLYRIBONUCSYN-RXN)
   enzyme: phosphoribosylamine--glycine ligase, encoded by Zm00029ab308370, Zm00029ab357470
3. an N10-formyltetrahydrofolate + N1-(5-phospho-β-D-ribosyl)glycinamide => a tetrahydrofolate + N2-formyl-N1-(5-phospho-β-D-ribosyl)glycinamide + H+ (EC 2.1.2.2; GART-RXN)
   enzyme: phosphoribosylglycinamide formyltransferase 1, encoded by Zm00029ab084330
4. ATP + N2-formyl-N1-(5-phospho-β-D-ribosyl)glycinamide + L-glutamine + H2O => H+ + L-glutamate + ADP + phosphate + 2-(formamido)-N1-(5-phospho-β-D-ribosyl)acetamidine (EC 6.3.5.3; FGAMSYN-RXN)
   enzyme: phosphoribosylformylglycinamidine synthase, encoded by Zm00029ab056950, Zm00029ab069640
5. ATP + 2-(formamido)-N1-(5-phospho-β-D-ribosyl)acetamidine => H+ + ADP + phosphate + 5-amino-1-(5-phospho-β-D-ribosyl)imidazole (EC 6.3.3.1; AIRS-RXN)
   enzyme: phosphoribosylformylglycinamidine cyclo-ligase, encoded by Zm00029ab118620, Zm00029ab207150, Zm00029ab298030, Zm00029ab298130, Zm00029ab365360

Genes (15): Zm00029ab042180, Zm00029ab151470, Zm00029ab302670, Zm00029ab303400, Zm00029ab363820, Zm00029ab308370, Zm00029ab357470, Zm00029ab084330, Zm00029ab056950, Zm00029ab069640, Zm00029ab118620, Zm00029ab207150, Zm00029ab298030, Zm00029ab298130, Zm00029ab365360
